MapMan bin: Nutrient uptake > phosphorus assimilation > phosphate homeostasis
Species: Medicago truncatula
Database: MapMan bin assignment (PLAZA 5.0)
Identifier: 25.3.3
Parent bin: Nutrient uptake > phosphorus assimilation
Child terms with annotated genes: Nutrient uptake > phosphorus assimilation > phosphate homeostasis > E2 ubiquitin-conjugating protein (PHO2) (4); Nutrient uptake > phosphorus assimilation > phosphate homeostasis > E3 ubiquitin ligase (NLA) (5)

Nutrient uptake > phosphorus assimilation > phosphate homeostasis > E2 ubiquitin-conjugating protein (PHO2) (4):
Medtr1g112730, Medtr2g013650, Medtr4g020620, Medtr4g088835

Nutrient uptake > phosphorus assimilation > phosphate homeostasis > E3 ubiquitin ligase (NLA) (5):
- Medtr1g088660
- Medtr8g058603
- Medtr7g107060
- Medtr8g058547
- Medtr7g108840
